Pathway: Terpenoid backbone biosynthesis - Dinoponera quadriceps
KEGG pathway dqu00900
Organism: Dinoponera quadriceps (Eukaryotes > Animals > Insects > Hymenoptera)
Genes are placed on KEGG's reference pathway by orthology. The organism may not use every step.
Class: Metabolism > Metabolism of terpenoids and polyketides

C5 isoprenoid biosynthesis, mevalonate pathway (module M00095, complete in this genome):
1. Acetyl-CoA <=> Acetoacetyl-CoA. 2 Acetyl-CoA <=> CoA + Acetoacetyl-CoA (R00238, EC 2.3.1.9). Catalysed by acetyl-CoA C-acetyltransferase: Acat1 (106751809), Acat2 (106745601).
2. Acetoacetyl-CoA + Acetyl-CoA => (S)-3-Hydroxy-3-methylglutaryl-CoA. (S)-3-Hydroxy-3-methylglutaryl-CoA + CoA <=> Acetyl-CoA + H2O + Acetoacetyl-CoA (R01978, EC 2.3.3.10). Catalysed by hydroxymethylglutaryl-CoA synthase: Hmgs (106746042).
3. (S)-3-Hydroxy-3-methylglutaryl-CoA => (R)-Mevalonate. (R)-Mevalonate + CoA + 2 NADP+ <=> (S)-3-Hydroxy-3-methylglutaryl-CoA + 2 NADPH + 2 H+ (R02082, EC 1.1.1.34). Catalysed by hydroxymethylglutaryl-CoA reductase (NADPH): Hmgcr (106746505).
4. (R)-Mevalonate => (R)-5-Phosphomevalonate. ATP + (R)-Mevalonate <=> ADP + (R)-5-Phosphomevalonate (R02245, EC 2.7.1.36). Catalysed by mevalonate kinase: 106745144.
5. (R)-5-Phosphomevalonate => (R)-5-Diphosphomevalonate. ATP + (R)-5-Phosphomevalonate <=> ADP + (R)-5-Diphosphomevalonate (R03245, EC 2.7.4.2). Catalysed by phosphomevalonate kinase: Pmvk (106751928).
6. (R)-5-Diphosphomevalonate => Isopentenyl diphosphate. ATP + (R)-5-Diphosphomevalonate <=> ADP + Orthophosphate + Isopentenyl diphosphate + CO2 (R01121, EC 4.1.1.33). Catalysed by diphosphomevalonate decarboxylase: Mvd (106750955).
7. Isopentenyl diphosphate <=> Dimethylallyl diphosphate (R01123, EC 5.3.3.2). Catalysed by isopentenyl-diphosphate Delta-isomerase: Idi (106745851).

C10-C20 isoprenoid biosynthesis, non-plant eukaryotes (module M00367, complete in this genome):
1. Dimethylallyl diphosphate + Isopentenyl diphosphate => Geranyl diphosphate. Dimethylallyl diphosphate + Isopentenyl diphosphate <=> Diphosphate + Geranyl diphosphate (R01658, EC 2.5.1.1). Catalysed by farnesyl diphosphate synthase: 106745247, 106742184; geranylgeranyl diphosphate synthase, type III: qm (106748661).
2. Geranyl diphosphate + Isopentenyl diphosphate => trans,trans-Farnesyl diphosphate. Geranyl diphosphate + Isopentenyl diphosphate <=> Diphosphate + trans,trans-Farnesyl diphosphate (R02003, EC 2.5.1.10). Catalysed by farnesyl diphosphate synthase: 106745247, 106742184; geranylgeranyl diphosphate synthase, type III: qm.
3. trans,trans-Farnesyl diphosphate + Isopentenyl diphosphate => Geranylgeranyl diphosphate. trans,trans-Farnesyl diphosphate + Isopentenyl diphosphate <=> Diphosphate + Geranylgeranyl diphosphate (R02061, EC 2.5.1.29). Catalysed by geranylgeranyl diphosphate synthase, type III: qm.

Further reactions:
trans,trans-Farnesyl diphosphate => ditrans,polycis-Polyprenyl diphosphate. trans,trans-Farnesyl diphosphate + n Isopentenyl diphosphate <=> ditrans,polycis-Polyprenyl diphosphate + n Diphosphate (R05556, EC 2.5.1.87). Catalysed by ditrans,polycis-polyprenyl diphosphate synthase: Dhdds (106743998); dehydrodolichyl diphosphate syntase complex subunit NUS1: Tango14 (106749871).
(2E,6E)-Farnesol <=> 2-trans,6-trans-Farnesal. (2E,6E)-Farnesol + NADP+ <=> 2-trans,6-trans-Farnesal + NADPH + H+ (R03264, EC 1.1.1.216). Catalysed by NADP+-dependent farnesol dehydrogenase: 106748262, 106745641.
trans,trans-Farnesyl diphosphate => all-trans-Decaprenyl diphosphate. trans,trans-Farnesyl diphosphate + 7 Isopentenyl diphosphate <=> all-trans-Decaprenyl diphosphate + 7 Diphosphate (R09249, EC 2.5.1.91). Catalysed by decaprenyl-diphosphate synthase subunit 1: qless (106740817); decaprenyl-diphosphate synthase subunit 2: Pdss2 (106740735).
trans,trans-Farnesyl diphosphate => S-Farnesyl protein. trans,trans-Farnesyl diphosphate + Protein-cysteine <=> S-Farnesyl protein + Diphosphate (R09844, EC 2.5.1.58). Catalysed by protein farnesyltransferase subunit beta: Fntb (106748502); protein farnesyltransferase/geranylgeranyltransferase type-1 subunit alpha: Fnta (106750669).
S-Farnesyl protein => Protein C-terminal S-farnesyl-L-cysteine. S-Farnesyl protein + H2O <=> Protein C-terminal S-farnesyl-L-cysteine + Peptide (R09845, EC 3.4.24.84). Catalysed by STE24 endopeptidase: 106750783, 106750784; intramembrane prenyl-peptidase: Sras (106745850).
Protein C-terminal S-farnesyl-L-cysteine => Protein C-terminal S-farnesyl-L-cysteine methyl ester. S-Adenosyl-L-methionine + Protein C-terminal S-farnesyl-L-cysteine <=> S-Adenosyl-L-homocysteine + Protein C-terminal S-farnesyl-L-cysteine methyl ester (R04496, EC 2.1.1.100). Catalysed by protein-S-isoprenylcysteine O-methyltransferase: ste14 (106746204).
Farnesylcysteine => 2-trans,6-trans-Farnesal. Farnesylcysteine + Oxygen + H2O <=> 2-trans,6-trans-Farnesal + L-Cysteine + Hydrogen peroxide (R09562, EC 1.8.3.5, 1.8.3.6). Catalysed by prenylcysteine oxidase / farnesylcysteine lyase: 106746985.

Modules complete in this genome:
C10-C20 isoprenoid biosynthesis, non-plant eukaryotes (M00367)
C5 isoprenoid biosynthesis, mevalonate pathway (M00095)
